A KEGG organism pathway
Organism: Thiomonas intermedia (Prokaryotes > Bacteria > Betaproteobacteria > Thiomonas)
Derived from the reference map by orthology, which does not show that the pathway is active here.

[Genes]
- Tint_0367: D-alanine/D-alanine ligase [K01921; EC 6.3.2.4]
- Tint_0597: alanine racemase [K01775; EC 5.1.1.1]
- Tint_0362: phospho-N-acetylmuramoyl-pentapeptide-transferase [K01000; EC 2.7.8.13]
- Tint_0365: UDP-N-acetylglucosamine--N-acetylmuramyl-(pentapeptide) pyrophosphoryl-undecaprenol N-acetylglucosamine transferase [K02563; EC 2.4.1.227]

Name of this pathway: Vancomycin resistance - Thiomonas intermedia
KEGG pathway tin01502
Class: Human Diseases > Drug resistance: antimicrobial
